L-cysteine biosynthesis in Pseudomonas berkeleyensis

Class: Amino-acid biosynthesis. Proteins placed by automatic annotation (unreviewed entries).

Sub-pathway: L-cysteine from L-serine
Step 2 of 2: cysteine synthase (EC 2.5.1.47). Genes: cysK (HS968_15695, A0A7G5DIA6), cysM (HS968_10415, A0A7G5DUL4)
  O-acetyl-L-serine + hydrogen sulfide = L-cysteine + acetate [RHEA:14829]
